A KEGG organism pathway
Organism: Vibrio sp. EJY3 (Prokaryotes > Bacteria > other Gammaproteobacteria > Vibrio)
Derived from the reference map by orthology, which does not show that the pathway is active here.

Reaction sequence 1
1. Acetyl-CoA + Oxaloacetate <=> Citrate. Citrate + CoA <=> Acetyl-CoA + H2O + Oxaloacetate (R00351, EC 2.3.3.1, 2.3.3.5). Catalysed by citrate synthase: gltA (VEJY3_03830); 2-methylcitrate synthase: VEJY3_07850.
2. Citrate <=> cis-Aconitate. Citrate <=> cis-Aconitate + H2O (R01325, EC 4.2.1.3). Catalysed by aconitate hydratase 2 / 2-methylisocitrate dehydratase: VEJY3_12910; aconitate hydratase A / 2-methylisocitrate dehydratase: VEJY3_22901.
3. cis-Aconitate <=> Isocitrate. Isocitrate <=> cis-Aconitate + H2O (R01900, EC 4.2.1.3). Catalysed by aconitate hydratase 2 / 2-methylisocitrate dehydratase: VEJY3_12910; aconitate hydratase A / 2-methylisocitrate dehydratase: VEJY3_22901.
4. Isocitrate => Glyoxylate. Isocitrate <=> Succinate + Glyoxylate (R00479, EC 4.1.3.1). Catalysed by isocitrate/methylisocitrate lyase: VEJY3_02670.
5. Acetyl-CoA + Glyoxylate <=> (S)-Malate. (S)-Malate + CoA <=> Acetyl-CoA + H2O + Glyoxylate (R00472, EC 2.3.3.9). Catalysed by malate synthase: VEJY3_02665.
6. (S)-Malate <=> Oxaloacetate. (S)-Malate + NAD+ <=> Oxaloacetate + NADH + H+ (R00342, EC 1.1.1.37). Catalysed by malate dehydrogenase: VEJY3_01590.

Further reactions
Acetyl-CoA => Acetoacetyl-CoA. 2 Acetyl-CoA <=> CoA + Acetoacetyl-CoA (R00238, EC 2.3.1.9). Catalysed by acetyl-CoA C-acetyltransferase: VEJY3_17606, VEJY3_18551, VEJY3_20616.
Acetoacetyl-CoA => (R)-3-Hydroxybutanoyl-CoA. (R)-3-Hydroxybutanoyl-CoA + NADP+ <=> Acetoacetyl-CoA + NADPH + H+ (R01977, EC 1.1.1.36). Catalysed by acetoacetyl-CoA reductase: VEJY3_17601.
2-Phosphoglycolate => Glycolate. 2-Phosphoglycolate + H2O <=> Glycolate + Orthophosphate (R01334, EC 3.1.3.18). Catalysed by phosphoglycolate phosphatase: VEJY3_14300.
Glyoxylate + L-Glutamate => 2-Oxoglutarate + Glycine. Glycine + 2-Oxoglutarate <=> Glyoxylate + L-Glutamate (R00372, EC 2.6.1.44). Catalysed by alanine-glyoxylate transaminase / serine-glyoxylate transaminase / serine-pyruvate transaminase: VEJY3_13910.
Glyoxylate => Glycine. L-Alanine + Glyoxylate <=> Pyruvate + Glycine (R00369, EC 2.6.1.44). Catalysed by alanine-glyoxylate transaminase / serine-glyoxylate transaminase / serine-pyruvate transaminase: VEJY3_13910.
Glycine => L-Serine. 5,10-Methylenetetrahydrofolate + Glycine + H2O <=> Tetrahydrofolate + L-Serine (R00945, EC 2.1.2.1). Catalysed by glycine hydroxymethyltransferase: glyA (VEJY3_03285), VEJY3_20206, VEJY3_21541.
L-Serine + Glyoxylate <=> Hydroxypyruvate + Glycine (R00588, EC 2.6.1.45). Catalysed by alanine-glyoxylate transaminase / serine-glyoxylate transaminase / serine-pyruvate transaminase: VEJY3_13910.
Hydroxypyruvate => D-Glycerate. D-Glycerate + NAD+ <=> Hydroxypyruvate + NADH + H+ (R01388, EC 1.1.1.29). Catalysed by glycerate dehydrogenase: VEJY3_13735.
Glycine => Ammonia. Glycine + Tetrahydrofolate + NAD+ <=> 5,10-Methylenetetrahydrofolate + Ammonia + CO2 + NADH + H+ (R01221, EC 1.4.1.27). Catalysed by glycine cleavage system P protein (glycine dehydrogenase): VEJY3_20216; dihydrolipoyl dehydrogenase: VEJY3_12995; glycine cleavage system T protein (aminomethyltransferase): VEJY3_20196; glycine cleavage system H protein: VEJY3_20211.
Formate <=> CO2. Formate + NAD+ <=> H+ + CO2 + NADH (R00519, EC 1.17.1.9). Catalysed by formate dehydrogenase major subunit: VEJY3_07230, VEJY3_22126; formate dehydrogenase iron-sulfur subunit: VEJY3_07235; formate dehydrogenase subunit gamma: VEJY3_07240.
Glycolate <=> Glyoxylate. Glycolate + NAD+ <=> Glyoxylate + NADH + H+ (R00717, EC 1.1.1.29). Catalysed by glycerate dehydrogenase: VEJY3_13735.
L-Glutamate => L-Glutamine. ATP + L-Glutamate + Ammonia <=> ADP + Orthophosphate + L-Glutamine (R00253, EC 6.3.1.2). Catalysed by glutamine synthetase: glnA (VEJY3_00550), VEJY3_04375, VEJY3_04380.
D-Glycerate => 2-Phospho-D-glycerate. D-Glycerate + ATP <=> 2-Phospho-D-glycerate + ADP (R08572, EC 2.7.1.165). Catalysed by glycerate 2-kinase: VEJY3_09120, VEJY3_12905, VEJY3_16151.
Acetate => Acetyl-CoA. ATP + Acetate + CoA <=> AMP + Diphosphate + Acetyl-CoA (R00235, EC 6.2.1.1). Catalysed by acetyl-CoA synthetase: VEJY3_14620, VEJY3_20376.
4-Hydroxy-2-oxoglutarate <=> Pyruvate + Glyoxylate (R00470, EC 4.1.3.42). Catalysed by 2-dehydro-3-deoxyphosphogluconate aldolase / (4S)-4-hydroxy-2-oxoglutarate aldolase: VEJY3_00255, VEJY3_09375, VEJY3_16061.
N-Formylderivatives => Formate. 10-Formyltetrahydrofolate + H2O <=> Formate + Tetrahydrofolate (R00944, EC 3.5.1.10). Catalysed by formyltetrahydrofolate deformylase: purU (VEJY3_03935), VEJY3_21516.
meso-Tartaric acid <=> 2-Hydroxy-3-oxosuccinate. meso-Tartaric acid + NAD+ <=> 2-Hydroxy-3-oxosuccinate + NADH + H+ (R02545, EC 1.1.1.93). Catalysed by tartrate dehydrogenase/decarboxylase / D-malate dehydrogenase: VEJY3_06965.
(R,R)-Tartaric acid <=> 2-Hydroxy-3-oxosuccinate. (R,R)-Tartaric acid + NAD+ <=> 2-Hydroxy-3-oxosuccinate + NADH + H+ (R06180, EC 1.1.1.93). Catalysed by tartrate dehydrogenase/decarboxylase / D-malate dehydrogenase: VEJY3_06965.

Name of this pathway: Glyoxylate and dicarboxylate metabolism - Vibrio sp. EJY3
KEGG pathway vej00630
Class: Metabolism > Carbohydrate metabolism

Modules complete in this genome
Glyoxylate cycle (M00012)
Glycine cleavage system (M00621)
